# Carbohydrate metabolism > oligosaccharide metabolism > raffinose alpha-galactosidase

Organism: Erigeron canadensis
Source: MapMan bin assignment (PLAZA 5.0)

Genes assigned to this bin (1):
- ECA248G1680

Identifier: 3.4.4
Parent bin: Carbohydrate metabolism > oligosaccharide metabolism
